Enzyme classification > EC_5 isomerases > EC_5.3 intramolecular oxidoreductase
Citrus clementina, MapMan bin assignment (PLAZA 5.0)

Identifier: 50.5.3
Parent bin: Enzyme classification > EC_5 isomerases

Genes assigned to this bin (4):
LOC18054170 LOC18040594 Ciclev10003291m.g Ciclev10010606m.g
